Protein modification > phosphorylation > TKL protein kinase superfamily > protein kinase (LRR-II)
Olea europaea, MapMan bin assignment (PLAZA 5.0)

Identifier: 18.4.1.2
Parent bin: Protein modification > phosphorylation > TKL protein kinase superfamily

Genes assigned to this bin (20):
Oeu048105.1, Oeu001726.1, Oeu015886.1, Oeu045636.2, Oeu032857.1, Oeu057397.3, Oeu058302.2, Oeu049339.1, Oeu027422.1, Oeu040624.1, Oeu062201.1, Oeu037838.1, Oeu002169.1, Oeu031760.1, Oeu027229.1, Oeu036735.1, Oeu037195.1, Oeu059927.1, Oeu031857.2, Oeu047377.1
